NAD biosynthesis in Methylovorus glucosotrophus SIP3-4

Genome GCF_000023745.1 (Betaproteobacteria); 6 of 9 orthologous groups present.

- NadB, Aspartate oxidase (COG0029; EC 1.4.3.16): MSIP34_RS09045 (WP_015830421.1, 552 aa)
  L-aspartate + O2 = iminosuccinate + H2O2
- NadA, Quinolinate synthase (COG0379; EC 2.5.1.72): MSIP34_RS12310 (WP_015830951.1, 365 aa)
  iminosuccinate + dihydroxyacetone phosphate = quinolinate + phosphate + 2 H2O + H(+)
- NadC, Nicotinate-nucleotide pyrophosphorylase (COG0157; EC 2.4.2.19): MSIP34_RS03105 (WP_015829481.1, 287 aa)
  nicotinate beta-D-ribonucleotide + CO2 + diphosphate = quinolinate + 5-phospho-alpha-D-ribose 1-diphosphate + 2 H(+)
- NadD, Nicotinate mononucleotide adenylyltransferase (COG1057; EC 2.7.7.18): MSIP34_RS02900 (WP_015829451.1, 220 aa)
  nicotinate beta-D-ribonucleotide + ATP + H(+) = deamido-NAD(+) + diphosphate
- NadE, NAD+ synthase (COG0171; EC 6.3.1.5): MSIP34_RS04630 (WP_041370332.1, 540 aa)
  deamido-NAD(+) + NH4(+) + ATP = AMP + diphosphate + NAD(+) + H(+)
- PncC, Nicotinamide mononucleotide deamidase (COG1546; EC 3.5.1.42): MSIP34_RS11000 (WP_015830755.1, 166 aa)
  beta-nicotinamide D-ribonucleotide + H2O = nicotinate beta-D-ribonucleotide + NH4(+)
Not found in this genome: PncB (COG1488), NadR (COG1056), NadR3 (COG3172)
